Organism: Arabidopsis thaliana
Source: MapMan bin assignment (PLAZA 5.0)

Ribokinase (1):
- AT1G17160 (pfkB-like carbohydrate kinase family protein)

MapMan bin: Carbohydrate metabolism > ribose metabolism
Identifier: 3.8
Parent bin: Carbohydrate metabolism
Child terms with annotated genes: Carbohydrate metabolism > ribose metabolism > ribokinase (1)
